Kit receptor signaling
Organism: Equus caballus. WikiPathways WP304.
This pathway was inferred from Homo sapiens pathway WP304.gpml (WP304_r137490) with a 93.0% conversion rate.
Classified as: cytokine mediated signaling pathway; Stem Cell Factor signaling pathway

Kit is a cytokine receptor that belongs to the type III receptor tyrosine kinase family. It is structurally similar to platelet-derived growth factor recpetors (PDGFRs), colony stimulating factor-1 receptor and fms-like tyrosine kinase. Kit signaling is plays important role in a number of physiological processes including erythropoiesis, lymphopoiesis, mast cell development and function, megakaryopoiesis, gametogenesis and melanogenesis. Sequence alterations in the c-kit gene are found to be associated with different cancers including hematopoietic malignancies, gastrointestinal stromal tumors, germ cell tumors, small-cell lung cancer and pancreatic cancer. The primary ligand for kit receptor is stem cell factor (SCF). It is also known as Kit ligand, steel factor or mast cell growth factor. SCF is a glycosylated, non-covalent homodimer. Alternative splicing and proteolytic cleavage results in soluble and membrane bound forms of the protein. that binds to two KIT monomers. Binding of SCF to KIT results in the dimerization of the receptor and its autophsphorylation. The residues that are known to get phosphorylated upon ligand binding include Tyr568, Tyr570, Tyr703, Tyr721, Tyr730, Tyr823, Tyr 900 and Tyr936. Signaling events downstream of the KIT receptor are well studied. Among the signaling cascades that are activated are the Ras/Raf/MEK/MAPK and the PI3K/AKT/RPS6K pathways. KIT stimulation is also known to activate the JAK/STAT and PLC/PKC signaling pathways. Among the other key proteins that are regulated by KIT are the kinases BTK, TEC, LYN, SRC, FYN and JNK. Regulation of KIT receptor tyrosine kinase occurs through many mechanisms. Activated KIT receptors are degraded via CBL, a E3 ubiquitin-protein ligase. CBL induces the degradation of the receptor via the proteasome or lysosome. KIT can also be dephosphorylated and inactivated by the protein tyrosine phosphatase Shp1. Also, activation of protein kinase C results in a negative feedback loop, wherein it phosphorylates specific serine residues leading to the inactivation of KIT. 
  
Please access this pathway at NetSlim database.

If you use this pathway, please cite the following paper:
Kandasamy, K., Mohan, S. S., Raju, R., Keerthikumar, S., Kumar, G. S. S., Venugopal, A. K., Telikicherla, D., Navarro, J. D., Mathivanan, S., Pecquet, C., Gollapudi, S. K., Tattikota, S. G., Mohan, S., Padhukasahasram, H., Subbannayya, Y., Goel, R., Jacob, H. K. C., Zhong, J., Sekhar, R., Nanjappa, V., Balakrishnan, L., Subbaiah, R., Ramachandra, Y. L., Rahiman, B. A., Prasad, T. S. K., Lin, J., Houtman, J. C. D., Desiderio, S., Renauld, J., Constantinescu, S. N., Ohara, O., Hirano, T., Kubo, M., Singh, S., Khatri, P., Draghici, S., Bader, G. D., Sander, C., Leonard, W. J. and Pandey, A. (2010). NetPath: A public resource of curated signal transduction pathways.  Genome Biology . 11:R3.

Interactions (the order is not curated; it follows the arrows of the diagram):
1. KIT {Ub} leads to KIT {Ub}
2. SHC1 {P} leads to GRB2
3. GRB2 leads to PTPN11 {P}
4. GRB2 leads to SOS1
5. PTPN11 {P} leads to GAB2 {P}
6. GAB2 {P} leads to PIK3R1 {P}
7. SOS1 leads to HRAS {GTP}
8. HRAS {GTP} leads to RAF1 {P}
9. RAF1 {P} leads to MAP2K1 {P} (dashed line; Activation of RAF induces the phosphorylation and activation of MEKs)
10. MAP2K1 {P} leads to MAPK14 {P} + MAPK8 {P} (dashed line)
11. BTK {P} leads to PLCG1 {P} (dashed line)
12. PLCG1 {P} leads to PRKCB + PRKCA (dashed line)
13. TEC leads to DOK1 {P}
14. DOK1 {P} leads to INPP5D
15. DOK1 {P} leads to CRKL
16. DOK1 {P} leads to PLCG1 {P}
17. CRKL leads to PIK3R1 {P} + CBL {P}
18. JAK2 {P} leads to STAT3 {P} + STAT1 {P} + STAT5A {P} (dashed line)
19. STAT3 {P} leads to STAT3 (dashed line)
20. SOCS1 leads to GRB2
21. SOCS1 leads to VAV1 {P}
22. SOCS6 leads to GRB2
23. GRB10 leads to AKT1 {P}
24. AKT1 {P} leads to BAD + FOXO3
25. AKT1 {P} leads to MAPT {P} (dashed line)
26. MAPT {P} leads to RPS6KB1 {P} (dashed line)
27. STAT1 {P} leads to STAT1 (dashed line)
28. Phospholipase D leads to PRKCB (dashed line)
29. LYN leads to DOK1 {P}
30. PTPN6 leads to KIT {Ub}
31. CRK {P} leads to PIK3R1 {P}
32. STAT5B leads to STAT5A
33. STAT5A leads to STAT5A (dashed line)
34. CBL {P} leads to PIK3R1 {P}
35. PIK3R2 leads to AKT1 {P} (dashed line)
36. MAP2K2 {P} leads to MAPK1 {P} (dashed line)
37. RPS6KA1 leads to RPS6 (dashed line)
38. RPS6KA3 {P} leads to RPS6KB1 (dashed line)
39. MAPK3 {P} leads to MAPK1 (dashed line)
40. EP300 leads to MITF
41. MITF -> SNAI2 RNA (transcription/translation) (this step -> SNAI1 RNA (transcription/translation))
42. MITF -> JUNB RNA (transcription/translation) (this step -> BCL2 RNA (transcription/translation))
43. MITF -> TBX2 RNA (transcription/translation)
44. RPS6KA1 leads to MITF
45. MAPK3 leads to MITF

Also drawn, without a connecting line: MAPK8

Genes and proteins (59): RPS6KA1, RPS6KA3, AKT1, DOK1, CRK, EP300, KITLG, KIT, VAV1, FOS, GAB2, TEC, BCL2, MAP2K2, GRB7, SHC1, SH2B2, FYN, CRKL, SNAI2, JAK2, TBX2, PIK3R2, STAT5B, SOCS1, PLCG1, SNAI1, BTK, GRB10, LYN, MATK, PTPN6, CBL, SOCS6, RPS6, MAPT, SOS1, RAF1, MAP2K1, INPP5D, STAT3, STAT1, MAPK1, FOXO3, GRB2, MAPK3, PTPN11, RPS6KB1, STAT5A, JUNB, PRKCA, BAD, PRKCB, MAPK8, MAPK14, PIK3R1, SRC, MITF, HRAS

Diagram labels: Kit receptor signaling pathway; LEGEND; Protein; mRNA; Enzyme complex; Protein-protein interaction; Leads to through unknown mechanism; Positive regulation of gene expression; Negative regulation of gene expression; Auto catalysis; Acetylation; Deacetylation; Phosphorylation; Dephosphorylation; Sumoylation; Desumoylation; Ubiquitination; Deubiquitination; Methylation; Demethylation; Palmitoylation; Proteolytic cleavage; Inhibition; Transport; Induced catalysis; Translocation; Plasma membrane; Cytoplasm; Extracellular; Endosome; Endoplasmic reticulum; Golgi apparatus; Mitochondrion; Nucleus
References:
- Kandasamy K et al. (2010) NetPath: a public resource of curated signal transduction pathways. Genome Biol. PMID 20067622